AMP biosynthesis via de novo pathway in Limoniibacter endophyticus

Class: Purine metabolism. Proteins placed by automatic annotation (unreviewed entries).

Sub-pathway: AMP from IMP
Step 1 of 2: adenylosuccinate synthase (EC 6.3.4.4). Genes: purA (GCM10010136_27570, A0A8J3GHS4)
  IMP + L-aspartate + GTP = N(6)-(1,2-dicarboxyethyl)-AMP + GDP + phosphate + 2 H(+) [RHEA:15753]
Step 2 of 2: adenylosuccinate lyase (EC 4.3.2.2). Genes: purB (GCM10010136_00900, A0A8J3GGK9)
  N(6)-(1,2-dicarboxyethyl)-AMP = fumarate + AMP [RHEA:16853]
  (2S)-2-[5-amino-1-(5-phospho-beta-D-ribosyl)imidazole-4-carboxamido]succinate = 5-amino-1-(5-phospho-beta-D-ribosyl)imidazole-4-carboxamide + fumarate [RHEA:23920]
